Organism: Halopseudomonas phragmitis. Proteins placed by automatic annotation (unreviewed entries).

Member: preQ1 synthase (EC 1.7.1.13). Genes: queF (BVH74_11600, A0A1V0B610)
  7-aminomethyl-7-carbaguanine + 2 NADP(+) = 7-cyano-7-carbaguanine + 2 NADPH + 3 H(+) [RHEA:13409]
Member: tRNA-guanosine(34) preQ1 transglycosylase (EC 2.4.2.29). Genes: tgt (BVH74_08010, A0A1V0BA07)
  7-aminomethyl-7-carbaguanine + guanosine(34) in tRNA = 7-aminomethyl-7-carbaguanosine(34) in tRNA + guanine [RHEA:24104]
Member: S-adenosylmethionine:tRNA ribosyltransferase-isomerase (EC 2.4.99.17). Genes: queA (BVH74_08005, A0A1V0B431)
  7-aminomethyl-7-carbaguanosine(34) in tRNA + S-adenosyl-L-methionine = epoxyqueuosine(34) in tRNA + adenine + L-methionine + 2 H(+) [RHEA:32155]
Member: epoxyqueuosine reductase (EC 1.17.99.6). Genes: queG (BVH74_08875, A0A1V0B4Y8)
  epoxyqueuosine(34) in tRNA + AH2 = queuosine(34) in tRNA + A + H2O [RHEA:32159]

Pathway: tRNA-queuosine biosynthesis (trna modification) in Halopseudomonas phragmitis.
